Carbohydrate-active enzymes of one genome, by CAZy family (locus or protein name [GenBank protein]).
Glycoside Hydrolases (GH) in 30 proteins; GlycosylTransferases (GT) in 36 proteins; Carbohydrate Esterases (CE) in 3 proteins; Carbohydrate-Binding Modules (CBM) in 12 proteins

GH1 (4): J1C87_02025 [XTB08321.1]; J1C87_02085 [XTB08333.1]; J1C87_08215 (LacG) [XTB07331.1]; J1C87_05640 [XTB09025.1]
GH3 (1): J1C87_05245 [XTB08949.1]
GH8 (1): J1C87_01070 [XTB08139.1]
GH13 (3): J1C87_08490 (TreC) [XTB07385.1]; J1C87_05045 [XTB08909.1]; J1C87_04955 (GtfA) [XTB08891.1]
GH20 (1): J1C87_05615 [XTB09020.1]
GH23 (1): J1C87_05680 [XTB09033.1]
GH25 (2): J1C87_04280 [XTB08758.1]; J1C87_07440 [XTB07183.1]
GH32 (1): J1C87_02375 [XTB08391.1]
GH35 (2): J1C87_00360 [XTB08017.1]; J1C87_01505 [XTB08222.1]
GH36 (2): J1C87_02195 [XTB08355.1]; J1C87_04935 [XTB08887.1]
GH70 (1): J1C87_03130 [XTB08534.1]
GH73 (2): J1C87_11290 [XTB07896.1]; J1C87_05390 [XTB08978.1]
GH77 (1): J1C87_11080 (MalQ) [XTB07857.1]
GHnc (1): J1C87_00980 [XTB08123.1]
GT1 (1): J1C87_06475 [XTB06998.1]
GT2 (11): J1C87_07400 [XTB07176.1]; J1C87_04260 [XTB08754.1]; J1C87_07410 [XTB07178.1]; J1C87_06485 [XTB07000.1]; J1C87_10840 (fragment) [XTB07811.1]; J1C87_01065 [XTB08138.1]; J1C87_07365 [XTB07169.1]; J1C87_02225 [XTB08361.1]; J1C87_01525 [XTB08226.1]; J1C87_07405 [XTB07177.1]; J1C87_10845 [XTB09087.1]
GT2+GT4 (1): J1C87_07385 [XTB07173.1]
GT4 (6): J1C87_05035 [XTB08907.1]; J1C87_04175 (GtfA) [XTB08737.1]; J1C87_07370 [XTB07170.1]; J1C87_07675 [XTB07229.1]; J1C87_07375 [XTB07171.1]; J1C87_07670 [XTB07228.1]
GT5 (1): J1C87_03885 (GlgA) [XTB08682.1]
GT8 (2): J1C87_04180 (GtfB) [XTB08738.1]; J1C87_03575 (fragment) [XTB08622.1]
GT8+GT8+GT101 (1): J1C87_04140 [XTB08730.1]
GT28 (1): J1C87_03305 [XTB08569.1]
GT35 (2): J1C87_03890 [XTB08683.1]; J1C87_11075 (GlgP) [XTB07856.1]
GT51 (3): J1C87_10800 (Pbp2A) [XTB07803.1]; J1C87_01035 (Pbp1B) [XTB08132.1]; J1C87_09100 (Pbp1A) [XTB07486.1]
GT113 (1): J1C87_04145 [XTB08731.1]
GT119 (2): J1C87_07430 [XTB07181.1]; J1C87_04355 [XTB08773.1]
GT131 (1): J1C87_10830 [XTB07809.1]
GTnc (1): J1C87_07390 [XTB07174.1]
CE4 (1): J1C87_04760 [XTB08854.1]
CE7 (1): J1C87_00435 [XTB08032.1]
CE9 (1): J1C87_09255 (NagA) [XTB07516.1]
CBM34+GH13 (1): J1C87_07120 [XTB07122.1]
CBM41+CBM41+CBM48+GH13 (1): J1C87_02365 [XTB08389.1]
CBM41+CBM48+GH13 (1): J1C87_07230 (PulA) [XTB07142.1]
CBM48+GH13 (1): J1C87_03870 (GlgB) [XTB08679.1]
CBM50 (2): J1C87_00545 [XTB08054.1]; J1C87_01655 [XTB08252.1]
CBM50+GHnc (1): J1C87_11590 (fragment) [XTB07953.1]
CBM66+GH32+CBM66 (1): J1C87_09895 [XTB07634.1]
CBM68+CBM48+GH13 (1): J1C87_11090 (PulA) [XTB07859.1]

This is Streptococcus sanguinis SK36R.